One subsystem of AGORA2 Propionibacterium avidum ATCC 25577, a genome-scale metabolic model of Propionibacterium avidum ATCC 25577, version 2.01: 28 reactions and 32 genes.
Reactions are grouped by the subsystem they have in other AGORA2 strains.

reaction | equation | compartment | EC | gene rule | PMID
1-Pyrroline-4-hydroxy-2-carboxylate aminohydrolase (decyclizing) | 1-Pyrroline-4-hydroxy-2-carboxylate + H2O + H+ ⇌ 2,5-Dioxopentanoate + Ammonium | cytoplasm | 3.5.4.22 | HMPREF9153_RS01740 or WP_004809427.1 | -
5-deoxyadenosine nuclosidase | 5-Deoxyadenosine + H2O → 5-deoxyribose + Adenine | cytoplasm | - | - | -
acetylglutamate kinase | N-acetyl-L-glutamate(2-) + ATP → N-acetyl-L-gamma-glutamyl phosphate(3-) + ADP | cytoplasm | 2.7.2.8 | 997355.3.1592_19_1.peg | -
acetylornithine transaminase | N(2)-acetyl-L-ornithine + 2-Oxoglutarate ⇌ 2-acetamido-5-oxopentanoate + L-glutamate | cytoplasm | 2.6.1.11 | 997355.3.1591_7.peg | -
glutamate 5-kinase | ATP + L-glutamate → ADP + L-Glutamate 5-phosphate | cytoplasm | 2.7.2.11 | 997355.3.2065.peg | -
Glutamate-5-semialdehyde dehydrogenase, reversible | L-Glutamate 5-phosphate + H+ + NADPH ⇌ L-Glutamate 5-semialdehyde + NADP+ + phosphate | cytoplasm | 1.2.1.41 | 997355.3.2064.peg | -
L-Ornithine:2-oxo-acid aminotransferase | 2-Oxocarboxylate + Ornithine ⇌ L-Glutamate 5-semialdehyde + H+ + L-2-Amino acid | cytoplasm | - | WP_004811935.1 | -
L-ornithine:2-oxoglutarate aminotransferase | 2-Oxoglutarate + Ornithine ⇌ 3,4-Dihydro-2H-Pyrrole-2-carboxylate + L-glutamate + H2O + H+ | cytoplasm | - | WP_004811935.1 | -
allophanate hydrolase | Allophanate + H2O + 3 H+ → 2 CO2 + 2 Ammonium | cytoplasm | 3.5.1.54 | WP_004810462.1 or WP_004810465.1 or (HMPREF9153_RS06500 and HMPREF9153_RS06495) | -
L-Arginine:glycine amidinotransferase | 4-Aminobutanoate + L-arginine ⇌ 4-Guanidinobutanoate + Ornithine | cytoplasm | - | HMPREF9153_RS02105 or WP_004809001.1 | -
ornithine transaminase | 2-Oxoglutarate + Ornithine → L-Glutamate 5-semialdehyde + L-glutamate | cytoplasm | 2.6.1.13 | WP_004811935.1 | -
Arginine deiminase | L-arginine + H2O → L-citrulline + Ammonium | cytoplasm | 3.5.3.6 | HMPREF9153_RS01540 or WP_004808884.1 or HMPREF9153_RS01540 or WP_004808884.1 | -
Carbamate kinase | ATP + CO2 + Ammonium ⇌ ADP + Carbamoyl phosphate + 2 H+ | cytoplasm | 2.7.2.2 | WP_004809487.1 or HMPREF9153_RS03520 | -
N-acetylornithine carbamoyltransferase | N(2)-acetyl-L-ornithine + Carbamoyl phosphate → N-Acetyl-L-citrulline + phosphate | cytoplasm | 2.1.3.9 | WP_004809998.1 or HMPREF9153_RS04925 | -
Creatinine iminohydrolase | creatinine + H2O + H+ ⇌ N-Methylhydantoin + Ammonium | cytoplasm | - | HMPREF9153_RS01730 | -
2-dehydro-3-deoxy-phosphogluconate aldolase | 4-hydroxy-2-oxoglutarate(2-) ⇌ glyoxylate + Pyruvate | cytoplasm | 4.1.2.14 | (HMPREF9153_RS03680 and HMPREF9153_RS03680) or HMPREF9153_RS03680 | -
gamma-glutamyl-gamma aminobutyric acid dehydrogenase | gamma-glutamyl-gamma-butyraldehyde + H2O + NADP+ ⇌ gamma-glutamyl-gamma aminobutyric acid + 2 H+ + NADPH | cytoplasm | 1.2.1.- | HMPREF9153_RS06630 or WP_004810524.1 | -
Gamma-glutamyl-gamma aminobutyric acid dehydrogenase, NAD | gamma-glutamyl-gamma-butyraldehyde + H2O + NAD+ ⇌ gamma-glutamyl-gamma aminobutyric acid + 2 H+ + NADH | cytoplasm | 1.2.1.- | HMPREF9153_RS06630 or WP_004810524.1 | -
S-Adenosyl-L-methionine:[myelin-basic-protein]-arginine N-omega methyltransferase | S-Adenosyl-L-methionine + [Myeline basic protein] L-arginine ⇌ S-Adenosyl-L-homocysteine + H+ + [Myeline basic protein] N(omega)-methyl-L-arginine | cytoplasm | - | WP_004811283.1 | -
methylthioadenosine nucleosidase | 5-Methylthioadenosine + H2O → 5-Methylthio-D-ribose + Adenine | cytoplasm | 3.2.2.16 | (HMPREF9153_RS08990 or WP_036901813.1) and HMPREF9153_RS08990 | -
5-methylthioribose kinase | 5-Methylthio-D-ribose + ATP → 5-Methylthio-5-deoxy-D-ribose 1-phosphate + ADP + H+ | cytoplasm | 2.7.1.100 | HMPREF9153_RS11295 | -
L-ProlineNADP+ 5-oxidoreductase | NADP+ + L-proline ⇌ 1-Pyrroline-5-carboxylate + 2 H+ + NADPH | cytoplasm | 1.5.1.2 | WP_004810526.1 or HMPREF9153_RS06635 | -
L-ProlineNAD+ 5-Oxidoreductase | NAD+ + L-proline → 1-Pyrroline-5-carboxylate + 2 H+ + NADH | cytoplasm | 1.5.1.2, 1.5.99.8 | HMPREF9153_RS06635 or WP_004810526.1 | -
Proline Dehydrogenase | FAD + L-proline → 1-Pyrroline-5-carboxylate + FADH2 + H+ | cytoplasm | 1.5.-.-, 1.5.99.8 | HMPREF9153_RS06620 | -
Proline dehydrogenase (trans-4-Hydroxy-L-proline) | trans-4-hydroxy-L-proline + FAD ⇌ L-1-Pyrroline-3-hydroxy-5-carboxylate + FADH2 + H+ | cytoplasm | 1.5.99.8 | HMPREF9153_RS06620 | -
Spermidine:putrescine 4-aminobutyltransferase | Putrescine + Spermidine ⇌ trimethylenediaminium + Homospermidine | cytoplasm | - | WP_004810638.1 or HMPREF9153_RS06915 | -
Putrescine:putrescine 4-aminobutyltransferase (ammonia-forming) | 2 Putrescine ⇌ Homospermidine + Ammonium | cytoplasm | - | WP_004810638.1 or HMPREF9153_RS06915 | -
Succinylarginine dihydrolase | 2 H2O + 2 H+ + N2-Succinyl-L-arginine → CO2 + 2 Ammonium + N2-Succinyl-L-ornithine | cytoplasm | 2.6.1.69 | HMPREF9153_RS01540 or WP_004808884.1 | -

Subsystem: Arginine and proline metabolism